Organism: Senna tora. Proteins placed by automatic annotation (unreviewed entries).

Sub-pathway: L-phenylalanine from L-arogenate
Step 1 of 1: arogenate dehydratase (EC 4.2.1.91). Genes: G2W53_037841 (A0A834SN84)
  L-arogenate + H(+) = L-phenylalanine + CO2 + H2O [RHEA:12536]

Sub-pathway: phenylpyruvate from prephenate
Step 1 of 1: prephenate dehydratase (EC 4.2.1.51); arogenate dehydratase (EC 4.2.1.91). Genes: G2W53_021599 (A0A834TKH3)
  prephenate + H(+) = 3-phenylpyruvate + CO2 + H2O [RHEA:21648]
  L-arogenate + H(+) = L-phenylalanine + CO2 + H2O [RHEA:12536]

Not placed at a step:
Other members. Genes: G2W53_037953 (A0A834W1H7), G2W53_032152 (A0A834WA13)

Pathway: L-phenylalanine biosynthesis (amino-acid biosynthesis) in Senna tora.
